A KEGG organism pathway
Organism: Halanaerobium hydrogeniformans (Prokaryotes > Bacteria > Clostridia > Halanaerobium)
Derived from the reference map by orthology, which does not show that the pathway is active here.

## Reactions
L-Glutamate => gamma-L-Glutamyl-L-cysteine. ATP + L-Glutamate + L-Cysteine <=> ADP + Orthophosphate + gamma-L-Glutamyl-L-cysteine (R00894, EC 6.3.2.2). Catalysed by glutamate---cysteine ligase: Halsa_2340.
Glutathione => Cys-Gly + L-Glutamate. Glutathione + H2O <=> Cys-Gly + L-Glutamate (R00494, EC 3.4.19.13). Catalysed by gamma-glutamyltranspeptidase / glutathione hydrolase: Halsa_0760.
Glutathione + L-Amino acid => (5-L-Glutamyl)-L-amino acid + Cys-Gly. Glutathione + L-Amino acid <=> Cys-Gly + (5-L-Glutamyl)-L-amino acid (R01262, EC 2.3.2.2). Catalysed by gamma-glutamyltranspeptidase / glutathione hydrolase: Halsa_0760.
R-S-Glutathione => R-S-Cysteinylglycine + L-Glutamate. R-S-Glutathione + H2O <=> R-S-Cysteinylglycine + L-Glutamate (R03916, EC 2.3.2.2). Catalysed by gamma-glutamyltranspeptidase / glutathione hydrolase: Halsa_0760.
NADP+ => NADPH. 6-Phospho-D-gluconate + NADP+ <=> D-Ribulose 5-phosphate + CO2 + NADPH + H+ (R01528, EC 1.1.1.44). Catalysed by 6-phosphogluconate dehydrogenase: Halsa_0820.
NADP+ => NADPH. beta-D-Glucose 6-phosphate + NADP+ <=> D-Glucono-1,5-lactone 6-phosphate + NADPH + H+ (R02736, EC 1.1.1.363, 1.1.1.49). Catalysed by glucose-6-phosphate 1-dehydrogenase: Halsa_0822.

Name of this pathway: Glutathione metabolism - Halanaerobium hydrogeniformans
KEGG pathway has00480
Class: Metabolism > Metabolism of other amino acids
